Pathway: Pantothenate and CoA biosynthesis - Streptomyces flavofungini
KEGG pathway sfp00770
Organism: Streptomyces flavofungini (Prokaryotes > Bacteria > Actinomycetota > Streptomyces)
Genes are placed on KEGG's reference pathway by orthology. The organism may not use every step.
Class: Metabolism > Metabolism of cofactors and vitamins

## Pantothenate biosynthesis, valine/L-aspartate => pantothenate (module M00119, complete in this genome)
1. L-Valine <=> 3-Methyl-2-oxobutanoic acid. L-Valine + 2-Oxoglutarate <=> 3-Methyl-2-oxobutanoic acid + L-Glutamate (R01214, EC 2.6.1.42). Catalysed by branched-chain amino acid aminotransferase: QUY26_00125, QUY26_01030, QUY26_05490, QUY26_10795, QUY26_33370.
2. 3-Methyl-2-oxobutanoic acid => 2-Dehydropantoate. 5,10-Methylenetetrahydrofolate + 3-Methyl-2-oxobutanoic acid + H2O <=> Tetrahydrofolate + 2-Dehydropantoate (R01226, EC 2.1.2.11). Catalysed by 3-methyl-2-oxobutanoate hydroxymethyltransferase: panB (QUY26_28780).
3. 2-Dehydropantoate <=> (R)-Pantoate. (R)-Pantoate + NADP+ <=> 2-Dehydropantoate + NADPH + H+ (R02472, EC 1.1.1.169). Catalysed by 2-dehydropantoate 2-reductase: QUY26_06515, QUY26_07995, QUY26_08700, QUY26_37415.
4. New starting compound: L-Aspartate => beta-Alanine. L-Aspartate <=> beta-Alanine + CO2 (R00489, EC 4.1.1.11). Catalysed by aspartate 1-decarboxylase: QUY26_39425.
5. (R)-Pantoate + beta-Alanine => Pantothenate. ATP + (R)-Pantoate + beta-Alanine <=> AMP + Diphosphate + Pantothenate (R02473, EC 6.3.2.1). Catalysed by pantoate--beta-alanine ligase: panC (QUY26_16865).

## Coenzyme A biosynthesis, pantothenate => CoA (module M00120, complete in this genome)
1. Pantothenate => D-4'-Phosphopantothenate. ATP + Pantothenate <=> ADP + D-4'-Phosphopantothenate (R03018, EC 2.7.1.33). Catalysed by type I pantothenate kinase: coaA (QUY26_15280); type III pantothenate kinase: QUY26_16850.
2. D-4'-Phosphopantothenate => (R)-4'-Phosphopantothenoyl-L-cysteine. CTP + D-4'-Phosphopantothenate + L-Cysteine <=> CMP + Diphosphate + (R)-4'-Phosphopantothenoyl-L-cysteine (R04231, EC 6.3.2.5). Catalysed by phosphopantothenoylcysteine decarboxylase / phosphopantothenate---cysteine ligase: coaBC (QUY26_33740).
3. (R)-4'-Phosphopantothenoyl-L-cysteine => Pantetheine 4'-phosphate. (R)-4'-Phosphopantothenoyl-L-cysteine <=> Pantetheine 4'-phosphate + CO2 (R03269, EC 4.1.1.36). Catalysed by phosphopantothenoylcysteine decarboxylase / phosphopantothenate---cysteine ligase: coaBC.
4. Pantetheine 4'-phosphate <=> Dephospho-CoA. ATP + Pantetheine 4'-phosphate <=> Diphosphate + Dephospho-CoA (R03035, EC 2.7.7.3). Catalysed by pantetheine-phosphate adenylyltransferase: coaD (QUY26_10500).
5. Dephospho-CoA => CoA. ATP + Dephospho-CoA <=> ADP + CoA (R00130, EC 2.7.1.24). Catalysed by dephospho-CoA kinase: coaE (QUY26_30275).

## Further reactions
- 3-Aminopropanal => beta-Alanine. 3-Aminopropanal + NAD+ + H2O <=> beta-Alanine + NADH + H+ (R00904, EC 1.2.1.3). Catalysed by aldehyde dehydrogenase (NAD+): QUY26_14160, QUY26_17055, QUY26_28370, QUY26_32145, QUY26_36430, QUY26_39420.
- CoA + Apo-[acyl-carrier protein] => Acyl-carrier protein + Adenosine 3',5'-bisphosphate. CoA + Apo-[acyl-carrier protein] <=> Adenosine 3',5'-bisphosphate + Acyl-carrier protein (R01625, EC 2.7.8.7, 2.7.8.-). Catalysed by holo-[acyl-carrier protein] synthase: QUY26_15270, QUY26_39360; enterobactin synthetase component D / holo-[acyl-carrier protein] synthase: QUY26_04840, QUY26_34795; 4'-phosphopantetheinyl transferase: QUY26_04985.
- Acyl-carrier protein => Pantetheine 4'-phosphate + Apo-[acyl-carrier protein]. Acyl-carrier protein + H2O <=> Pantetheine 4'-phosphate + Apo-[acyl-carrier protein] (R01623, EC 3.1.4.14). Catalysed by [acyl-carrier-protein] phosphodiesterase: QUY26_06285.
- Pyruvate => (S)-2-Acetolactate. (S)-2-Acetolactate + CO2 <=> 2 Pyruvate (R00226, EC 2.2.1.6). Catalysed by acetolactate synthase I/II/III large subunit: QUY26_10910, QUY26_25500; acetolactate synthase I/III small subunit: ilvN (QUY26_10905).
- (S)-2-Acetolactate => (R)-2,3-Dihydroxy-3-methylbutanoate. (R)-2,3-Dihydroxy-3-methylbutanoate + NADP+ <=> (S)-2-Acetolactate + NADPH + H+ (R04439, EC 1.1.1.86). Catalysed by ketol-acid reductoisomerase: ilvC (QUY26_10900).
- (R)-2,3-Dihydroxy-3-methylbutanoate => 3-Methyl-2-oxobutanoic acid. (R)-2,3-Dihydroxy-3-methylbutanoate <=> 3-Methyl-2-oxobutanoic acid + H2O (R04441, EC 4.2.1.9). Catalysed by dihydroxy-acid dehydratase: ilvD (QUY26_16690).
- 5,6-Dihydrouracil => 3-Ureidopropionate. 5,6-Dihydrouracil + H2O <=> 3-Ureidopropionate (R02269, EC 3.5.2.2). Catalysed by dihydropyrimidinase: hydA (QUY26_07155).
- 3-Ureidopropionate => beta-Alanine. 3-Ureidopropionate + H2O <=> beta-Alanine + CO2 + Ammonia (R00905, EC 3.5.1.6). Catalysed by beta-ureidopropionase: QUY26_07165; beta-ureidopropionase / N-carbamoyl-L-amino-acid hydrolase: QUY26_23810.
- Pantetheine => Pantetheine 4'-phosphate. ATP + Pantetheine <=> ADP + Pantetheine 4'-phosphate (R02971, EC 2.7.1.33). Catalysed by type I pantothenate kinase: coaA; type III pantothenate kinase: QUY26_16850.
- N-((R)-Pantothenoyl)-L-cysteine => (R)-4'-Phosphopantothenoyl-L-cysteine. ATP + N-((R)-Pantothenoyl)-L-cysteine <=> ADP + (R)-4'-Phosphopantothenoyl-L-cysteine (R04391, EC 2.7.1.33). Catalysed by type I pantothenate kinase: coaA; type III pantothenate kinase: QUY26_16850.

## Compounds on the reference map, across all species
CoA; Pyruvate; L-Aspartate; Adenosine 3',5'-bisphosphate; L-Cysteine; beta-Alanine; Uracil; 3-Methyl-2-oxobutanoic acid; L-Valine; Acyl-carrier protein; 5,6-Dihydrouracil; (R)-Pantoate; Spermine; Pantetheine; Pantothenate; Dephospho-CoA; 2-Dehydropantoate; (R)-4-Dehydropantoate; (R)-3,3-Dimethylmalate; Pantetheine 4'-phosphate; 3-Ureidopropionate; D-4'-Phosphopantothenate; Apo-[acyl-carrier protein]; N-((R)-Pantothenoyl)-L-cysteine; (R)-2,3-Dihydroxy-3-methylbutanoate; (R)-4'-Phosphopantothenoyl-L-cysteine; 3-Aminopropanal; Pantothenol; (S)-2-Acetolactate; (R)-4-Phosphopantoate

## Modules complete in this genome
- Valine/isoleucine biosynthesis, pyruvate => valine / 2-oxobutanoate => isoleucine (M00019)
- Pantothenate biosynthesis, valine/L-aspartate => pantothenate (M00119)
- Coenzyme A biosynthesis, pantothenate => CoA (M00120)

## Related pathways
- Glycolysis / Gluconeogenesis; Pyrimidine metabolism; Alanine, aspartate and glutamate metabolism; Cysteine and methionine metabolism; Arginine and proline metabolism; beta-Alanine metabolism; Propanoate metabolism
